Organism: Physcomitrium patens
Source: MapMan bin assignment (PLAZA 5.0)

Light stress-responsive protein (2):
- LOC112286823 (light-harvesting complex stress-related protein 1, chloroplastic)
- LOC112292747 (light-harvesting complex stress-related protein 1, chloroplastic)

MapMan bin: Photosynthesis > photophosphorylation > photosystem II > photosynthetic acclimation > non-photochemical quenching (NPQ) > qE/qZ-type quenching > LhcSR-dependent machinery
Identifier: 1.1.1.5.3.1.3
Parent bin: Photosynthesis > photophosphorylation > photosystem II > photosynthetic acclimation > non-photochemical quenching (NPQ) > qE/qZ-type quenching
Child terms with annotated genes: Photosynthesis > photophosphorylation > photosystem II > photosynthetic acclimation > non-photochemical quenching (NPQ) > qE/qZ-type quenching > LhcSR-dependent machinery > light stress-responsive protein (LhcSR) (2)
